Isopentenyl diphosphate biosynthesis via DXP pathway in Prauserella marina

Class: Isoprenoid biosynthesis. Proteins placed by automatic annotation (unreviewed entries).

Sub-pathway: isopentenyl diphosphate from 1-deoxy-D-xylulose 5-phosphate
Step 1 of 6: 1-deoxy-D-xylulose-5-phosphate reductoisomerase (EC 1.1.1.267). Genes: dxr (SAMN05421630_102430, A0A222VLZ8)
  2-C-methyl-D-erythritol 4-phosphate + NADP(+) = 1-deoxy-D-xylulose 5-phosphate + NADPH + H(+) [RHEA:13717]
Step 3 of 6: 4-(cytidine 5'-diphospho)-2-C-methyl-D-erythritol kinase (EC 2.7.1.148). Genes: ispE (SAMN05421630_11123, A0A222VVS6)
  4-CDP-2-C-methyl-D-erythritol + ATP = 4-CDP-2-C-methyl-D-erythritol 2-phosphate + ADP + H(+) [RHEA:18437]
Step 4 of 6: 2-C-methyl-D-erythritol 2,4-cyclodiphosphate synthase (EC 4.6.1.12). Genes: ispF (SAMN05421630_104196, A0A222VWI0)
  4-CDP-2-C-methyl-D-erythritol 2-phosphate = 2-C-methyl-D-erythritol 2,4-cyclic diphosphate + CMP [RHEA:23864]
Step 5 of 6: (E)-4-hydroxy-3-methylbut-2-enyl-diphosphate synthase (flavodoxin) (EC 1.17.7.3). Genes: ispG (SAMN05421630_102432, A0A222VLK0)
  (2E)-4-hydroxy-3-methylbut-2-enyl diphosphate + oxidized [flavodoxin] + H2O + 2 H(+) = 2-C-methyl-D-erythritol 2,4-cyclic diphosphate + reduced [flavodoxin] [RHEA:43604]
Step 6 of 6: 4-hydroxy-3-methylbut-2-enyl diphosphate reductase (EC 1.17.7.4). Genes: ispH (SAMN05421630_111121, A0A222VVM6)
  isopentenyl diphosphate + 2 oxidized [2Fe-2S]-[ferredoxin] + H2O = (2E)-4-hydroxy-3-methylbut-2-enyl diphosphate + 2 reduced [2Fe-2S]-[ferredoxin] + 2 H(+) [RHEA:24488]
  dimethylallyl diphosphate + 2 oxidized [2Fe-2S]-[ferredoxin] + H2O = (2E)-4-hydroxy-3-methylbut-2-enyl diphosphate + 2 reduced [2Fe-2S]-[ferredoxin] + 2 H(+) [RHEA:24825]
Step 6 of 6: 4-hydroxy-3-methylbut-2-enyl diphosphate reductase (EC 1.17.7.4). Genes: ispH (SAMN05421630_1011194, A0A222VPV1)
  dimethylallyl diphosphate + 2 oxidized [2Fe-2S]-[ferredoxin] + H2O = (2E)-4-hydroxy-3-methylbut-2-enyl diphosphate + 2 reduced [2Fe-2S]-[ferredoxin] + 2 H(+) [RHEA:24825]
  isopentenyl diphosphate + 2 oxidized [2Fe-2S]-[ferredoxin] + H2O = (2E)-4-hydroxy-3-methylbut-2-enyl diphosphate + 2 reduced [2Fe-2S]-[ferredoxin] + 2 H(+) [RHEA:24488]
